Fatty acid metabolism in Rhinoptilus africanus

Class: Lipid metabolism. Proteins placed by automatic annotation (unreviewed entries).

Member: palmitoyl-CoA hydrolase (EC 3.1.2.2). Genes: Acot11 (RHIAFR_R10314, A0A7L1ISG6)
  hexadecanoyl-CoA + H2O = hexadecanoate + CoA + H(+) [RHEA:16645]
  tetradecanoyl-CoA + H2O = tetradecanoate + CoA + H(+) [RHEA:40119]
  dodecanoyl-CoA + H2O = dodecanoate + CoA + H(+) [RHEA:30135]
  butanoyl-CoA + H2O = butanoate + CoA + H(+) [RHEA:40111]
Other members. Genes: Tmem189 (RHIAFR_R05487, A0A7L1IN56)
